Organism: Actinomadura rudentiformis. Proteins placed by automatic annotation (unreviewed entries).

Member: phenylacetate--CoA ligase (EC 6.2.1.30). Genes: F8566_48635 (A0A6H9Y9A9)
  2-phenylacetate + ATP + CoA = phenylacetyl-CoA + AMP + diphosphate [RHEA:20956]

Pathway: phenylacetate degradation (aromatic compound metabolism) in Actinomadura rudentiformis.
